A KEGG organism pathway
Organism: Marinagarivorans cellulosilyticus (Prokaryotes > Bacteria > other Gammaproteobacteria > Marinagarivorans)
The steps and any description are KEGG's general ones. This genome's genes are matched to them by orthology.
Only part of this genome's gene assignments is listed here.

[Reaction sequence 1]
Step 1: L-Serine <=> O-Acetyl-L-serine. L-Serine + Acetyl-CoA <=> O-Acetyl-L-serine + CoA (R00586, EC 2.3.1.30). Catalysed by serine O-acetyltransferase: MARGE09_P3105, MARGE09_P3947.
Step 2: O-Acetyl-L-serine + Hydrogen sulfide => L-Cysteine. O-Acetyl-L-serine + Hydrogen sulfide <=> L-Cysteine + Acetate (R00897, EC 2.5.1.47). Catalysed by cysteine synthase: MARGE09_P2765.

[Reaction sequence 2 (genes listed for only part of it)]
Step 1: L-Aspartate => 4-Phospho-L-aspartate. ATP + L-Aspartate <=> ADP + 4-Phospho-L-aspartate (R00480, EC 2.7.2.4). Catalysed by aspartate kinase: MARGE09_P1194, MARGE09_P2443.
Step 2: 4-Phospho-L-aspartate => L-Aspartate 4-semialdehyde. L-Aspartate 4-semialdehyde + Orthophosphate + NADP+ <=> 4-Phospho-L-aspartate + NADPH + H+ (R02291, EC 1.2.1.11). Catalysed by aspartate-semialdehyde dehydrogenase: MARGE09_P0929.
Step 3: L-Aspartate 4-semialdehyde <=> L-Homoserine. L-Homoserine + NAD+ <=> L-Aspartate 4-semialdehyde + NADH + H+ (R01773, EC 1.1.1.3). Catalysed by homoserine dehydrogenase: MARGE09_P1492. Alternatively: L-Homoserine + NADP+ <=> L-Aspartate 4-semialdehyde + NADPH + H+ (R01775, EC 1.1.1.3). Catalysed by homoserine dehydrogenase: MARGE09_P1492.
Step 4: L-Homoserine <=> O-Succinyl-L-homoserine. Succinyl-CoA + L-Homoserine <=> CoA + O-Succinyl-L-homoserine (R01777, EC 2.3.1.46). Catalysed by homoserine O-acetyltransferase/O-succinyltransferase: MARGE09_P2578.
Step 5: O-Succinyl-L-homoserine => L-Cystathionine. Reaction R03260.
Step 6: From the product of step 3: L-Homoserine => O-Phospho-L-homoserine. Reaction R01771.
Step 7: O-Phospho-L-homoserine => L-Cystathionine. Reaction R13363.
Step 8: L-Cystathionine => L-Homocysteine. Reaction R01286.
Step 9: L-Homocysteine => L-Methionine. 5-Methyltetrahydrofolate + L-Homocysteine <=> Tetrahydrofolate + L-Methionine (R00946, EC 2.1.1.13). Catalysed by 5-methyltetrahydrofolate--homocysteine methyltransferase: MARGE09_P3744. Alternatively: 5-Methyltetrahydropteroyltri-L-glutamate + L-Homocysteine <=> Tetrahydropteroyltri-L-glutamate + L-Methionine (R04405, EC 2.1.1.14). Catalysed by 5-methyltetrahydropteroyltriglutamate--homocysteine methyltransferase: MARGE09_P3533.

[Reaction sequence 3 (genes listed for only part of it)]
Step 1: L-Methionine => S-Adenosyl-L-methionine. Orthophosphate + Diphosphate + S-Adenosyl-L-methionine <=> ATP + L-Methionine + H2O (R00177, EC 2.5.1.6). Catalysed by S-adenosylmethionine synthetase: MARGE09_P1309.
Step 2: S-Adenosyl-L-methionine => S-Adenosyl-L-homocysteine. Reaction R04858.
Step 3: S-Adenosyl-L-homocysteine => L-Homocysteine. S-Adenosyl-L-homocysteine + H2O <=> Adenosine + L-Homocysteine (R00192, EC 3.13.2.1). Catalysed by adenosylhomocysteinase: MARGE09_P1308.
Step 4: L-Serine + L-Homocysteine => L-Cystathionine. Reaction R01290.

[Further reactions]
  S-Adenosylmethioninamine => 5'-Methylthioadenosine. S-Adenosylmethioninamine + Putrescine <=> 5'-Methylthioadenosine + Spermidine (R01920, EC 2.5.1.16). Catalysed by spermidine synthase: MARGE09_P2786.
  5'-Methylthioadenosine => S-Methyl-5-thio-D-ribose 1-phosphate. 5'-Methylthioadenosine + Orthophosphate <=> Adenine + S-Methyl-5-thio-D-ribose 1-phosphate (R01402, EC 2.4.2.28). Catalysed by purine-nucleoside/S-methyl-5'-thioadenosine phosphorylase / adenosine deaminase: MARGE09_P3665.
  5'-Methylthioadenosine => 5'-S-Methyl-5'-thioinosine. 5'-Methylthioadenosine + H2O <=> 5'-S-Methyl-5'-thioinosine + Ammonia (R09660, EC 3.5.4.31). Catalysed by 5-methylthioadenosine/S-adenosylhomocysteine deaminase: MARGE09_P3357.
  5'-S-Methyl-5'-thioinosine => S-Methyl-5-thio-D-ribose 1-phosphate. 5'-S-Methyl-5'-thioinosine + Orthophosphate <=> Hypoxanthine + S-Methyl-5-thio-D-ribose 1-phosphate (R09668, EC 2.4.2.44). Catalysed by 5'-methylthioinosine phosphorylase: MARGE09_P3657.
  S-Inosyl-L-homocysteine => S-Adenosyl-L-homocysteine. S-Adenosyl-L-homocysteine + H2O <=> S-Inosyl-L-homocysteine + Ammonia (R00193, EC 3.5.4.28). Catalysed by 5-methylthioadenosine/S-adenosylhomocysteine deaminase: MARGE09_P3357.
  L-Homoserine => O-Acetyl-L-homoserine. Acetyl-CoA + L-Homoserine <=> CoA + O-Acetyl-L-homoserine (R01776, EC 2.3.1.31). Catalysed by homoserine O-acetyltransferase/O-succinyltransferase: MARGE09_P2578.
  2-Oxobutanoate <=> (S)-2-Aminobutanoate. (S)-2-Aminobutanoate + 2-Oxoglutarate <=> 2-Oxobutanoate + L-Glutamate (R10991, EC 2.6.1.42). Catalysed by branched-chain amino acid aminotransferase: MARGE09_P4123.
  (S)-2-Aminobutanoate => gamma-L-Glutamyl-L-2-aminobutyrate. ATP + L-Glutamate + (S)-2-Aminobutanoate <=> ADP + Orthophosphate + gamma-L-Glutamyl-L-2-aminobutyrate (R10993, EC 6.3.2.2). Catalysed by glutamate---cysteine ligase: MARGE09_P3314.
  3-Sulfino-L-alanine => 3-Sulfinylpyruvate. 3-Sulfino-L-alanine + 2-Oxoglutarate <=> 3-Sulfinylpyruvate + L-Glutamate (R02619, EC 2.6.1.1). Catalysed by aspartate aminotransferase: MARGE09_P3637.
  L-Cysteine <=> Mercaptopyruvate. L-Cysteine + 2-Oxoglutarate <=> Mercaptopyruvate + Glutamate (R00896, EC 2.6.1.1). Catalysed by aspartate aminotransferase: MARGE09_P3637.
  L-Cysteate <=> 3-Sulfopyruvate. L-Cysteate + 2-Oxoglutarate <=> 3-Sulfopyruvate + L-Glutamate (R02433, EC 2.6.1.1). Catalysed by aspartate aminotransferase: MARGE09_P3637.
  D-Cysteine => Pyruvate. D-Cysteine + H2O <=> Hydrogen sulfide + Ammonia + Pyruvate (R01874, EC 4.4.1.15). Catalysed by D-cysteine desulfhydrase: MARGE09_P3170.
  O-Phospho-L-serine <=> 3-Phosphonooxypyruvate. O-Phospho-L-serine + 2-Oxoglutarate <=> 3-Phosphonooxypyruvate + L-Glutamate (R04173, EC 2.6.1.52). Catalysed by phosphoserine aminotransferase: MARGE09_P1503.
  3-Phosphonooxypyruvate <=> 3-Phospho-D-glycerate. 3-Phospho-D-glycerate + NAD+ <=> 3-Phosphonooxypyruvate + NADH + H+ (R01513, EC 1.1.1.95). Catalysed by D-3-phosphoglycerate dehydrogenase / 2-oxoglutarate reductase: MARGE09_P1504, MARGE09_P1818.
  O-Phospho-L-serine => L-Cysteine. O-Phospho-L-serine + Hydrogen sulfide <=> L-Cysteine + Orthophosphate (R07274, EC 2.5.1.47). Catalysed by cysteine synthase: MARGE09_P2765.
  1-Aminocyclopropane-1-carboxylate => 2-Oxobutanoate. 1-Aminocyclopropane-1-carboxylate + H2O <=> 2-Oxobutanoate + Ammonia (R00997, EC 3.5.99.7). Catalysed by 1-aminocyclopropane-1-carboxylate deaminase: MARGE09_P2641.
  O-Acetyl-L-serine => S-Sulfo-L-cysteine. O-Acetyl-L-serine + Thiosulfate <=> S-Sulfo-L-cysteine + Acetate (R03132, EC 2.5.1.144). Catalysed by S-sulfo-L-cysteine synthase (O-acetyl-L-serine-dependent): MARGE09_P2695.
  (2R)-3-Sulfolactate <=> 3-Sulfopyruvate. (2R)-3-Sulfolactate + NAD+ <=> 3-Sulfopyruvate + NADH + H+ (R07136, EC 1.1.1.37). Catalysed by malate dehydrogenase: MARGE09_P3174.

Name of this pathway: Cysteine and methionine metabolism - Marinagarivorans cellulosilyticus
KEGG pathway marq00270
Class: Metabolism > Amino acid metabolism

[Modules complete in this genome]
  Cysteine biosynthesis, serine => cysteine (M00021)
